# Glyoxylate and dicarboxylate metabolism - Ascochyta rabiei
KEGG pathway arab00630
Organism: Ascochyta rabiei (Eukaryotes > Fungi > Ascomycetes > Dothideomycetes)
Genes are placed on KEGG's reference pathway by orthology. The organism may not use every step.
Class: Metabolism > Carbohydrate metabolism

[Glyoxylate cycle (module M00012, complete in this genome)]
1) Acetyl-CoA + Oxaloacetate <=> Citrate. Citrate + CoA <=> Acetyl-CoA + H2O + Oxaloacetate (R00351, EC 2.3.3.1, 2.3.3.5). Catalysed by citrate synthase: EKO05_0008890, EKO05_0006347.
2) Citrate <=> cis-Aconitate. Citrate <=> cis-Aconitate + H2O (R01325, EC 4.2.1.3). Catalysed by aconitate hydratase: EKO05_0009543.
3) cis-Aconitate <=> Isocitrate. Isocitrate <=> cis-Aconitate + H2O (R01900, EC 4.2.1.3). Catalysed by aconitate hydratase: EKO05_0009543.
4) Isocitrate => Glyoxylate. Isocitrate <=> Succinate + Glyoxylate (R00479, EC 4.1.3.1). Catalysed by isocitrate/methylisocitrate lyase: EKO05_0006348, EKO05_0010308.
5) Acetyl-CoA + Glyoxylate <=> (S)-Malate. (S)-Malate + CoA <=> Acetyl-CoA + H2O + Glyoxylate (R00472, EC 2.3.3.9). Catalysed by malate synthase: EKO05_0006400.
6) (S)-Malate <=> Oxaloacetate. (S)-Malate + NAD+ <=> Oxaloacetate + NADH + H+ (R00342, EC 1.1.1.37). Catalysed by malate dehydrogenase: EKO05_0000667, EKO05_0003081.

[Photorespiration (module M00532, partly present)]
1) D-Ribulose 1,5-bisphosphate => 2-Phosphoglycolate + 3-Phospho-D-glycerate. Reaction R03140. No gene is listed for this step.
2) 2-Phosphoglycolate => Glycolate. Reaction R01334. No gene is listed for this step.
3) Glycolate + Oxygen <=> Glyoxylate + Hydrogen peroxide (R00475, EC 1.1.3.15). Catalysed by (S)-2-hydroxy-acid oxidase: EKO05_0003367, EKO05_0005183.
4) Hydrogen peroxide => Oxygen. 2 Hydrogen peroxide <=> Oxygen + 2 H2O (R00009, EC 1.11.1.6). Catalysed by catalase: EKO05_0000159, EKO05_0000306, EKO05_0001149, EKO05_0003691, EKO05_0005427, EKO05_0011120.
5) From the product of step 3: Glyoxylate + L-Glutamate => 2-Oxoglutarate + Glycine. Glycine + 2-Oxoglutarate <=> Glyoxylate + L-Glutamate (R00372, EC 2.6.1.44). Catalysed by alanine-glyoxylate transaminase / serine-glyoxylate transaminase / serine-pyruvate transaminase: EKO05_0007473.
  Alternative to step 5: Glyoxylate => Glycine. L-Alanine + Glyoxylate <=> Pyruvate + Glycine (R00369, EC 2.6.1.44). Catalysed by alanine-glyoxylate transaminase / serine-glyoxylate transaminase / serine-pyruvate transaminase: EKO05_0007473.
6) Glycine => L-Serine. 5,10-Methylenetetrahydrofolate + Glycine + H2O <=> Tetrahydrofolate + L-Serine (R00945, EC 2.1.2.1). Catalysed by glycine hydroxymethyltransferase: EKO05_0000317, EKO05_0009819.
7) L-Serine + Glyoxylate <=> Hydroxypyruvate + Glycine (R00588, EC 2.6.1.45). Catalysed by alanine-glyoxylate transaminase / serine-glyoxylate transaminase / serine-pyruvate transaminase: EKO05_0007473.
8) Hydroxypyruvate => D-Glycerate. D-Glycerate + NAD+ <=> Hydroxypyruvate + NADH + H+ (R01388, EC 1.1.1.26). Catalysed by glyoxylate reductase: EKO05_0001206.
9) D-Glycerate => 3-Phospho-D-glycerate. ATP + D-Glycerate <=> ADP + 3-Phospho-D-glycerate (R01514, EC 2.7.1.31). Catalysed by D-glycerate 3-kinase: EKO05_0007457.
10) From the product of step 7: Glycine => Ammonia. Glycine + Tetrahydrofolate + NAD+ <=> 5,10-Methylenetetrahydrofolate + Ammonia + CO2 + NADH + H+ (R01221, EC 1.4.1.27). Catalysed by glycine cleavage system P protein (glycine dehydrogenase): EKO05_0005056; dihydrolipoyl dehydrogenase: EKO05_0000214; glycine cleavage system T protein (aminomethyltransferase): EKO05_0001273; glycine cleavage system H protein: EKO05_0005205.

[Further reactions]
  Acetyl-CoA => Acetoacetyl-CoA. 2 Acetyl-CoA <=> CoA + Acetoacetyl-CoA (R00238, EC 2.3.1.9). Catalysed by acetyl-CoA C-acetyltransferase: EKO05_0002373, EKO05_0005658.
  Oxalate => Formate. Oxalate <=> Formate + CO2 (R00522, EC 4.1.1.2). Catalysed by oxalate decarboxylase: EKO05_0007772.
  Formate <=> CO2. Formate + NAD+ <=> H+ + CO2 + NADH (R00519, EC 1.17.1.9). Catalysed by formate dehydrogenase: EKO05_0008712.
  Oxalate => Oxalyl-CoA. ATP + Oxalate + CoA <=> AMP + Diphosphate + Oxalyl-CoA (R01558, EC 6.2.1.8). Catalysed by oxalate---CoA ligase: EKO05_0007239.
  Glycolate <=> Glyoxylate. Glycolate + NAD+ <=> Glyoxylate + NADH + H+ (R00717, EC 1.1.1.26). Catalysed by glyoxylate reductase: EKO05_0001206.
  L-Glutamate => L-Glutamine. ATP + L-Glutamate + Ammonia <=> ADP + Orthophosphate + L-Glutamine (R00253, EC 6.3.1.2). Catalysed by glutamine synthetase: EKO05_0005689, EKO05_0006512.
  D-Glycerate => 2-Phospho-D-glycerate. D-Glycerate + ATP <=> 2-Phospho-D-glycerate + ADP (R08572, EC 2.7.1.165). Catalysed by glycerate 2-kinase: EKO05_0008832.
  Acetate => Acetyl-CoA. ATP + Acetate + CoA <=> AMP + Diphosphate + Acetyl-CoA (R00235, EC 6.2.1.1). Catalysed by acetyl-CoA synthetase: EKO05_0006688.
  4-Hydroxy-2-oxoglutarate <=> Pyruvate + Glyoxylate (R00470, EC 4.1.3.16). Catalysed by 4-hydroxy-2-oxoglutarate aldolase: EKO05_0002435, EKO05_0006593, EKO05_0008024, EKO05_0009845.
  N-Formylderivatives => Formate. Formamide + H2O <=> Formate + Ammonia (R00524, EC 3.5.1.49). Catalysed by formamidase: EKO05_0000369.
  N-Formylderivatives => Formate. 10-Formyltetrahydrofolate + H2O <=> Formate + Tetrahydrofolate (R00944, EC 3.5.1.10). Catalysed by formyltetrahydrofolate deformylase: EKO05_0003341.

[Modules complete in this genome]
  Glyoxylate cycle (M00012)
  Glycine cleavage system (M00621)
